Ascorbate and aldarate metabolism - Staphylococcus muscae
KEGG pathway smus00053
Organism: Staphylococcus muscae (Prokaryotes > Bacteria > Bacilli > Staphylococcus)
Projected from a reference pathway through KEGG orthologs, so not all of it need apply to this organism.
Only part of this genome's gene assignments is listed here.
Class: Metabolism > Carbohydrate metabolism

Reactions:
* beta-D-Glucuronoside => D-Glucuronate. H2O + beta-D-Glucuronoside <=> D-Glucuronate + Alcohol (R01478, EC 3.2.1.31). Catalysed by beta-glucuronidase: C7J88_08300.
* Ascorbate => L-Ascorbate 6-phosphate. Protein N(pi)-phospho-L-histidine + Ascorbate <=> Protein histidine + L-Ascorbate 6-phosphate (R07671, EC 2.7.1.194). Catalysed by ascorbate PTS system EIIA or EIIAB component: C7J88_07055; ascorbate PTS system EIIB component: C7J88_07050; ascorbate PTS system EIIC component: C7J88_07045.
* D-Glucuronolactone <=> D-Glucarate. D-Glucuronolactone + NAD+ + 2 H2O <=> D-Glucarate + NADH + H+ (R02957, EC 1.2.1.3). Catalysed by aldehyde dehydrogenase (NAD+): C7J88_04870, C7J88_04875.
* 2,5-Dioxopentanoate <=> 2-Oxoglutarate. 2,5-Dioxopentanoate + NADP+ + H2O <=> 2-Oxoglutarate + NADPH + H+ (R00264, EC 1.2.1.3). Catalysed by aldehyde dehydrogenase (NAD+): C7J88_04870, C7J88_04875.
